# LOC103644218
Organism: Zea mays

Receptors in cell-cell communication lists:
1. A0A317YCM6: listed by PlantPhoneDB; from orthologs
2. B6SWR0: listed by PlantPhoneDB; from orthologs